Organism: Kalanchoe marnieriana
Source: PlantRegMap (part 3 of 3)
Method: promoter scan with the factor's binding motif, no further support

Genes with the motif in their promoter, continued:
Kalax.0418s0003, Kalax.0418s0010, Kalax.0418s0023, Kalax.0418s0027, Kalax.0418s0030, Kalax.0420s0003, Kalax.0420s0008, Kalax.0420s0019, Kalax.0420s0030, Kalax.0420s0037, Kalax.0420s0045, Kalax.0421s0002, Kalax.0421s0015, Kalax.0421s0031, Kalax.0421s0035, Kalax.0421s0036, Kalax.0421s0039, Kalax.0421s0042, Kalax.0421s0047, Kalax.0422s0005, Kalax.0423s0005, Kalax.0423s0014, Kalax.0423s0026, Kalax.0424s0013, Kalax.0424s0022,
Kalax.0425s0022, Kalax.0425s0030, Kalax.0426s0001, Kalax.0426s0004, Kalax.0426s0010, Kalax.0426s0024, Kalax.0426s0037, Kalax.0428s0002, Kalax.0428s0004, Kalax.0429s0001, Kalax.0429s0005, Kalax.0429s0028, Kalax.0429s0029, Kalax.0430s0009, Kalax.0430s0011, Kalax.0430s0015, Kalax.0430s0018, Kalax.0430s0026, Kalax.0430s0027, Kalax.0431s0009, Kalax.0432s0011, Kalax.0432s0013, Kalax.0432s0016, Kalax.0432s0018, Kalax.0432s0026,
Kalax.0432s0030, Kalax.0433s0013, Kalax.0433s0015, Kalax.0434s0011, Kalax.0434s0019, Kalax.0434s0024, Kalax.0435s0006, Kalax.0435s0026, Kalax.0435s0038, Kalax.0436s0004, Kalax.0436s0012, Kalax.0437s0020, Kalax.0437s0039, Kalax.0438s0003, Kalax.0439s0010, Kalax.0439s0013, Kalax.0439s0014, Kalax.0440s0006, Kalax.0440s0007, Kalax.0440s0010, Kalax.0440s0013, Kalax.0440s0020, Kalax.0440s0025, Kalax.0440s0028, Kalax.0440s0029,
Kalax.0440s0030, Kalax.0440s0035, Kalax.0441s0023, Kalax.0441s0024, Kalax.0441s0028, Kalax.0442s0028, Kalax.0442s0037, Kalax.0444s0008, Kalax.0444s0024, Kalax.0444s0031, Kalax.0444s0032, Kalax.0445s0009, Kalax.0445s0036, Kalax.0446s0003, Kalax.0446s0020, Kalax.0446s0032, Kalax.0446s0039, Kalax.0447s0002, Kalax.0447s0004, Kalax.0447s0005, Kalax.0447s0009, Kalax.0447s0013, Kalax.0447s0015, Kalax.0448s0002, Kalax.0448s0004,
Kalax.0448s0005, Kalax.0448s0011, Kalax.0449s0004, Kalax.0449s0013, Kalax.0449s0017, Kalax.0449s0018, Kalax.0449s0023, Kalax.0450s0020, Kalax.0450s0028, Kalax.0451s0019, Kalax.0451s0039, Kalax.0451s0064, Kalax.0451s0065, Kalax.0452s0004, Kalax.0452s0012, Kalax.0452s0030, Kalax.0453s0012, Kalax.0453s0028, Kalax.0454s0011, Kalax.0454s0016, Kalax.0454s0021, Kalax.0455s0007, Kalax.0455s0016, Kalax.0455s0017, Kalax.0455s0019,
Kalax.0456s0001, Kalax.0456s0007, Kalax.0456s0008, Kalax.0456s0019, Kalax.0457s0007, Kalax.0457s0018, Kalax.0457s0025, Kalax.0457s0031, Kalax.0457s0034, Kalax.0458s0002, Kalax.0458s0003, Kalax.0458s0011, Kalax.0458s0026, Kalax.0458s0027, Kalax.0459s0002, Kalax.0459s0010, Kalax.0459s0018, Kalax.0459s0024, Kalax.0460s0023, Kalax.0460s0027, Kalax.0461s0001, Kalax.0461s0010, Kalax.0461s0017, Kalax.0461s0023, Kalax.0462s0001,
Kalax.0462s0034, Kalax.0462s0040, Kalax.0463s0002, Kalax.0463s0003, Kalax.0463s0004, Kalax.0463s0016, Kalax.0463s0017, Kalax.0464s0019, Kalax.0464s0039, Kalax.0465s0004, Kalax.0465s0007, Kalax.0465s0010, Kalax.0466s0003, Kalax.0466s0010, Kalax.0466s0018, Kalax.0467s0021, Kalax.0468s0007, Kalax.0468s0036, Kalax.0469s0016, Kalax.0470s0002, Kalax.0470s0027, Kalax.0471s0003, Kalax.0471s0019, Kalax.0471s0021, Kalax.0471s0024,
Kalax.0472s0012, Kalax.0472s0016, Kalax.0472s0017, Kalax.0472s0019, Kalax.0472s0025, Kalax.0473s0001, Kalax.0473s0002, Kalax.0474s0016, Kalax.0474s0020, Kalax.0474s0025, Kalax.0475s0009, Kalax.0475s0016, Kalax.0475s0026, Kalax.0475s0027, Kalax.0476s0006, Kalax.0476s0025, Kalax.0476s0026, Kalax.0476s0046, Kalax.0477s0007, Kalax.0477s0020, Kalax.0477s0022, Kalax.0477s0024, Kalax.0477s0026, Kalax.0478s0007, Kalax.0478s0008,
Kalax.0478s0037, Kalax.0479s0008, Kalax.0479s0014, Kalax.0479s0017, Kalax.0479s0026, Kalax.0479s0027, Kalax.0479s0028, Kalax.0480s0002, Kalax.0480s0005, Kalax.0480s0007, Kalax.0480s0011, Kalax.0481s0021, Kalax.0482s0002, Kalax.0482s0008, Kalax.0482s0012, Kalax.0482s0021, Kalax.0482s0022, Kalax.0483s0003, Kalax.0483s0005, Kalax.0483s0014, Kalax.0483s0029, Kalax.0483s0030, Kalax.0484s0001, Kalax.0484s0005, Kalax.0484s0006,
Kalax.0484s0008, Kalax.0485s0006, Kalax.0485s0008, Kalax.0485s0021, Kalax.0486s0005, Kalax.0486s0007, Kalax.0486s0011, Kalax.0486s0012, Kalax.0486s0013, Kalax.0487s0015, Kalax.0488s0004, Kalax.0488s0005, Kalax.0488s0008, Kalax.0488s0010, Kalax.0488s0014, Kalax.0489s0002, Kalax.0489s0003, Kalax.0489s0012, Kalax.0490s0003, Kalax.0490s0018, Kalax.0490s0020, Kalax.0491s0017, Kalax.0492s0008, Kalax.0492s0014, Kalax.0493s0007,
Kalax.0493s0028, Kalax.0493s0051, Kalax.0493s0056, Kalax.0494s0013, Kalax.0494s0016, Kalax.0495s0028, Kalax.0496s0004, Kalax.0496s0014, Kalax.0496s0021, Kalax.0496s0038, Kalax.0497s0001, Kalax.0498s0020, Kalax.0499s0005, Kalax.0499s0015, Kalax.0500s0005, Kalax.0500s0014, Kalax.0500s0018, Kalax.0500s0020, Kalax.0500s0021, Kalax.0501s0002, Kalax.0501s0008, Kalax.0502s0006, Kalax.0502s0007, Kalax.0502s0015, Kalax.0503s0004,
Kalax.0503s0009, Kalax.0503s0015, Kalax.0503s0026, Kalax.0503s0033, Kalax.0504s0004, Kalax.0505s0004, Kalax.0505s0007, Kalax.0505s0012, Kalax.0505s0017, Kalax.0506s0021, Kalax.0507s0014, Kalax.0507s0021, Kalax.0508s0010, Kalax.0508s0018, Kalax.0509s0011, Kalax.0509s0030, Kalax.0510s0007, Kalax.0510s0034, Kalax.0511s0005, Kalax.0511s0016, Kalax.0512s0017, Kalax.0513s0011, Kalax.0513s0020, Kalax.0514s0002, Kalax.0515s0007,
Kalax.0515s0013, Kalax.0515s0022, Kalax.0516s0005, Kalax.0516s0020, Kalax.0517s0008, Kalax.0517s0019, Kalax.0518s0018, Kalax.0519s0009, Kalax.0520s0009, Kalax.0520s0013, Kalax.0520s0017, Kalax.0520s0018, Kalax.0521s0001, Kalax.0521s0012, Kalax.0521s0017, Kalax.0521s0018, Kalax.0522s0016, Kalax.0522s0023, Kalax.0522s0030, Kalax.0522s0031, Kalax.0522s0036, Kalax.0523s0003, Kalax.0525s0004, Kalax.0525s0008, Kalax.0525s0009,
Kalax.0525s0011, Kalax.0525s0012, Kalax.0525s0013, Kalax.0525s0016, Kalax.0526s0001, Kalax.0526s0006, Kalax.0526s0007, Kalax.0526s0013, Kalax.0526s0017, Kalax.0526s0027, Kalax.0527s0002, Kalax.0527s0025, Kalax.0527s0033, Kalax.0528s0002, Kalax.0528s0006, Kalax.0528s0007, Kalax.0529s0004, Kalax.0529s0022, Kalax.0529s0028, Kalax.0530s0019, Kalax.0530s0024, Kalax.0530s0032, Kalax.0531s0002, Kalax.0531s0003, Kalax.0532s0024,
Kalax.0532s0027, Kalax.0533s0011, Kalax.0534s0010, Kalax.0534s0016, Kalax.0535s0010, Kalax.0535s0015, Kalax.0536s0005, Kalax.0536s0012, Kalax.0536s0015, Kalax.0536s0018, Kalax.0536s0019, Kalax.0536s0027, Kalax.0537s0004, Kalax.0537s0006, Kalax.0537s0008, Kalax.0537s0012, Kalax.0538s0006, Kalax.0538s0010, Kalax.0538s0021, Kalax.0539s0008, Kalax.0539s0009, Kalax.0539s0031, Kalax.0540s0007, Kalax.0541s0031, Kalax.0542s0010,
Kalax.0542s0015, Kalax.0543s0021, Kalax.0543s0023, Kalax.0544s0007, Kalax.0544s0017, Kalax.0544s0041, Kalax.0545s0001, Kalax.0545s0018, Kalax.0545s0030, Kalax.0546s0019, Kalax.0547s0010, Kalax.0548s0002, Kalax.0548s0021, Kalax.0550s0004, Kalax.0550s0007, Kalax.0550s0023, Kalax.0550s0024, Kalax.0551s0001, Kalax.0551s0009, Kalax.0551s0014, Kalax.0551s0018, Kalax.0551s0020, Kalax.0551s0021, Kalax.0552s0002, Kalax.0552s0004,
Kalax.0552s0012, Kalax.0552s0013, Kalax.0552s0015, Kalax.0553s0006, Kalax.0554s0005, Kalax.0555s0010, Kalax.0555s0015, Kalax.0555s0018, Kalax.0555s0023, Kalax.0556s0008, Kalax.0556s0019, Kalax.0556s0020, Kalax.0558s0002, Kalax.0558s0003, Kalax.0558s0006, Kalax.0558s0007, Kalax.0558s0008, Kalax.0559s0021, Kalax.0560s0002, Kalax.0560s0003, Kalax.0560s0013, Kalax.0560s0023, Kalax.0561s0009, Kalax.0561s0010, Kalax.0561s0020,
Kalax.0562s0002, Kalax.0563s0005, Kalax.0563s0013, Kalax.0563s0017, Kalax.0563s0018, Kalax.0564s0015, Kalax.0564s0018, Kalax.0565s0005, Kalax.0565s0012, Kalax.0565s0016, Kalax.0565s0031, Kalax.0566s0013, Kalax.0566s0014, Kalax.0567s0006, Kalax.0568s0023, Kalax.0568s0035, Kalax.0569s0003, Kalax.0569s0006, Kalax.0569s0013, Kalax.0570s0006, Kalax.0570s0011, Kalax.0570s0017, Kalax.0572s0001, Kalax.0572s0021, Kalax.0572s0027,
Kalax.0573s0001, Kalax.0573s0019, Kalax.0573s0021, Kalax.0574s0003, Kalax.0574s0005, Kalax.0574s0018, Kalax.0574s0020, Kalax.0575s0011, Kalax.0575s0014, Kalax.0575s0015, Kalax.0575s0023, Kalax.0576s0005, Kalax.0576s0006, Kalax.0577s0002, Kalax.0577s0014, Kalax.0578s0003, Kalax.0578s0005, Kalax.0578s0006, Kalax.0578s0008, Kalax.0579s0010, Kalax.0579s0012, Kalax.0579s0025, Kalax.0579s0026, Kalax.0580s0006, Kalax.0580s0024,
Kalax.0583s0004, Kalax.0583s0011, Kalax.0584s0010, Kalax.0584s0024, Kalax.0585s0001, Kalax.0585s0010, Kalax.0585s0013, Kalax.0586s0012, Kalax.0586s0025, Kalax.0588s0014, Kalax.0589s0005, Kalax.0589s0020, Kalax.0590s0004, Kalax.0590s0018, Kalax.0591s0005, Kalax.0591s0006, Kalax.0591s0009, Kalax.0591s0020, Kalax.0591s0022, Kalax.0592s0009, Kalax.0592s0013, Kalax.0593s0002, Kalax.0593s0006, Kalax.0593s0020, Kalax.0593s0029,
Kalax.0594s0001, Kalax.0594s0004, Kalax.0594s0017, Kalax.0595s0001, Kalax.0595s0013, Kalax.0596s0004, Kalax.0596s0005, Kalax.0596s0019, Kalax.0598s0010, Kalax.0599s0005, Kalax.0600s0003, Kalax.0601s0004, Kalax.0602s0008, Kalax.0602s0010, Kalax.0603s0017, Kalax.0603s0027, Kalax.0603s0029, Kalax.0604s0002, Kalax.0604s0005, Kalax.0604s0017, Kalax.0604s0020, Kalax.0605s0002, Kalax.0605s0012, Kalax.0606s0006, Kalax.0606s0019,
Kalax.0606s0020, Kalax.0607s0001, Kalax.0607s0007, Kalax.0607s0010, Kalax.0607s0013, Kalax.0607s0016, Kalax.0608s0024, Kalax.0608s0029, Kalax.0608s0030, Kalax.0609s0006, Kalax.0609s0008, Kalax.0610s0011, Kalax.0610s0023, Kalax.0612s0003, Kalax.0612s0007, Kalax.0613s0007, Kalax.0613s0011, Kalax.0613s0013, Kalax.0613s0014, Kalax.0613s0016, Kalax.0614s0018, Kalax.0614s0023, Kalax.0615s0004, Kalax.0615s0008, Kalax.0615s0012,
Kalax.0616s0014, Kalax.0617s0007, Kalax.0619s0017, Kalax.0619s0018, Kalax.0619s0021, Kalax.0619s0023, Kalax.0620s0001, Kalax.0620s0004, Kalax.0620s0009, Kalax.0621s0003, Kalax.0621s0011, Kalax.0621s0019, Kalax.0621s0023, Kalax.0621s0028, Kalax.0621s0032, Kalax.0622s0006, Kalax.0622s0011, Kalax.0622s0017, Kalax.0622s0022, Kalax.0622s0026, Kalax.0622s0029, Kalax.0623s0010, Kalax.0623s0014, Kalax.0624s0008, Kalax.0624s0010,
Kalax.0625s0010, Kalax.0625s0012, Kalax.0626s0016, Kalax.0626s0018, Kalax.0626s0021, Kalax.0626s0022, Kalax.0627s0001, Kalax.0627s0015, Kalax.0628s0008, Kalax.0628s0020, Kalax.0629s0017, Kalax.0629s0019, Kalax.0630s0004, Kalax.0630s0009, Kalax.0631s0005, Kalax.0631s0022, Kalax.0631s0023, Kalax.0632s0007, Kalax.0632s0011, Kalax.0632s0012, Kalax.0632s0017, Kalax.0632s0018, Kalax.0632s0022, Kalax.0633s0007, Kalax.0633s0008,
Kalax.0633s0011, Kalax.0633s0020, Kalax.0634s0009, Kalax.0634s0015, Kalax.0634s0023, Kalax.0634s0025, Kalax.0635s0001, Kalax.0635s0015, Kalax.0635s0019, Kalax.0636s0012, Kalax.0637s0013, Kalax.0640s0006, Kalax.0640s0009, Kalax.0640s0011, Kalax.0643s0005, Kalax.0643s0027, Kalax.0643s0029, Kalax.0644s0004, Kalax.0644s0005, Kalax.0644s0010, Kalax.0644s0023, Kalax.0646s0007, Kalax.0646s0018, Kalax.0646s0026, Kalax.0647s0004,
Kalax.0647s0005, Kalax.0647s0006, Kalax.0647s0009, Kalax.0648s0004, Kalax.0648s0011, Kalax.0649s0006, Kalax.0649s0009, Kalax.0649s0010, Kalax.0649s0012, Kalax.0649s0016, Kalax.0649s0017, Kalax.0649s0018, Kalax.0649s0019, Kalax.0650s0004, Kalax.0650s0011, Kalax.0651s0001, Kalax.0651s0009, Kalax.0651s0018, Kalax.0652s0008, Kalax.0653s0027, Kalax.0654s0001, Kalax.0654s0003, Kalax.0654s0007, Kalax.0654s0010, Kalax.0654s0024,
Kalax.0654s0027, Kalax.0655s0001, Kalax.0656s0003, Kalax.0656s0004, Kalax.0658s0007, Kalax.0658s0020, Kalax.0658s0021, Kalax.0659s0004, Kalax.0659s0007, Kalax.0660s0003, Kalax.0660s0009, Kalax.0660s0025, Kalax.0661s0012, Kalax.0662s0003, Kalax.0663s0001, Kalax.0663s0002, Kalax.0663s0006, Kalax.0664s0002, Kalax.0664s0004, Kalax.0664s0008, Kalax.0664s0011, Kalax.0665s0016, Kalax.0666s0016, Kalax.0666s0020, Kalax.0667s0007,
Kalax.0667s0010, Kalax.0667s0014, Kalax.0667s0017, Kalax.0668s0015, Kalax.0669s0014, Kalax.0669s0019, Kalax.0669s0035, Kalax.0670s0011, Kalax.0670s0029, Kalax.0670s0033, Kalax.0671s0012, Kalax.0672s0001, Kalax.0672s0002, Kalax.0672s0018, Kalax.0672s0021, Kalax.0673s0006, Kalax.0674s0022, Kalax.0674s0026, Kalax.0676s0003, Kalax.0676s0011, Kalax.0677s0025, Kalax.0677s0027, Kalax.0677s0028, Kalax.0678s0001, Kalax.0678s0005,
Kalax.0679s0010, Kalax.0680s0010, Kalax.0681s0007, Kalax.0681s0011, Kalax.0681s0013, Kalax.0681s0020, Kalax.0682s0005, Kalax.0682s0014, Kalax.0684s0012, Kalax.0685s0002, Kalax.0685s0014, Kalax.0686s0005, Kalax.0686s0007, Kalax.0686s0009, Kalax.0687s0005, Kalax.0688s0002, Kalax.0688s0005, Kalax.0689s0002, Kalax.0690s0003, Kalax.0690s0008, Kalax.0691s0001, Kalax.0691s0020, Kalax.0692s0008, Kalax.0692s0009, Kalax.0693s0007,
Kalax.0693s0008, Kalax.0694s0004, Kalax.0694s0007, Kalax.0695s0008, Kalax.0696s0004, Kalax.0697s0006, Kalax.0698s0003, Kalax.0698s0009, Kalax.0699s0003, Kalax.0699s0007, Kalax.0699s0014, Kalax.0700s0002, Kalax.0701s0004, Kalax.0701s0005, Kalax.0701s0015, Kalax.0701s0018, Kalax.0701s0019, Kalax.0702s0007, Kalax.0702s0010, Kalax.0703s0002, Kalax.0703s0004, Kalax.0703s0012, Kalax.0703s0013, Kalax.0704s0009, Kalax.0704s0010,
Kalax.0704s0014, Kalax.0704s0016, Kalax.0704s0017, Kalax.0704s0025, Kalax.0705s0012, Kalax.0706s0004, Kalax.0707s0005, Kalax.0707s0017, Kalax.0707s0021, Kalax.0708s0021, Kalax.0709s0010, Kalax.0710s0021, Kalax.0710s0023, Kalax.0711s0019, Kalax.0711s0020, Kalax.0712s0004, Kalax.0712s0017, Kalax.0713s0003, Kalax.0713s0021, Kalax.0714s0005, Kalax.0714s0012, Kalax.0714s0016, Kalax.0716s0004, Kalax.0716s0006, Kalax.0716s0008,
Kalax.0716s0009, Kalax.0717s0006, Kalax.0718s0006, Kalax.0718s0007, Kalax.0718s0008, Kalax.0718s0013, Kalax.0718s0015, Kalax.0719s0005, Kalax.0719s0012, Kalax.0720s0013, Kalax.0721s0002, Kalax.0721s0003, Kalax.0722s0008, Kalax.0722s0015, Kalax.0722s0020, Kalax.0723s0002, Kalax.0724s0009, Kalax.0724s0021, Kalax.0725s0005, Kalax.0726s0005, Kalax.0726s0016, Kalax.0727s0004, Kalax.0727s0009, Kalax.0727s0015, Kalax.0728s0002,
Kalax.0728s0012, Kalax.0729s0004, Kalax.0729s0007, Kalax.0729s0018, Kalax.0729s0019, Kalax.0730s0002, Kalax.0730s0003, Kalax.0730s0005, Kalax.0731s0016, Kalax.0731s0017, Kalax.0734s0007, Kalax.0734s0010, Kalax.0735s0002, Kalax.0735s0003, Kalax.0735s0017, Kalax.0736s0002, Kalax.0736s0005, Kalax.0737s0003, Kalax.0737s0005, Kalax.0737s0010, Kalax.0739s0001, Kalax.0739s0002, Kalax.0739s0012, Kalax.0739s0018, Kalax.0740s0003,
Kalax.0740s0004, Kalax.0741s0004, Kalax.0741s0008, Kalax.0741s0009, Kalax.0741s0021, Kalax.0742s0009, Kalax.0743s0005, Kalax.0744s0011, Kalax.0744s0012, Kalax.0745s0003, Kalax.0745s0020, Kalax.0746s0008, Kalax.0746s0018, Kalax.0746s0019, Kalax.0747s0012, Kalax.0747s0022, Kalax.0748s0011, Kalax.0749s0003, Kalax.0749s0007, Kalax.0749s0009, Kalax.0750s0012, Kalax.0751s0001, Kalax.0751s0007, Kalax.0751s0011, Kalax.0752s0010,
Kalax.0752s0017, Kalax.0753s0004, Kalax.0755s0008, Kalax.0756s0012, Kalax.0757s0009, Kalax.0757s0011, Kalax.0757s0015, Kalax.0757s0020, Kalax.0758s0004, Kalax.0758s0013, Kalax.0759s0014, Kalax.0759s0016, Kalax.0761s0016, Kalax.0762s0004, Kalax.0762s0012, Kalax.0762s0021, Kalax.0763s0005, Kalax.0763s0015, Kalax.0764s0022, Kalax.0765s0004, Kalax.0765s0015, Kalax.0766s0006, Kalax.0767s0003, Kalax.0767s0008, Kalax.0767s0015,
Kalax.0768s0010, Kalax.0769s0002, Kalax.0769s0004, Kalax.0769s0005, Kalax.0771s0003, Kalax.0772s0007, Kalax.0773s0002, Kalax.0773s0003, Kalax.0773s0004, Kalax.0773s0029, Kalax.0774s0001, Kalax.0775s0003, Kalax.0775s0008, Kalax.0775s0018, Kalax.0776s0009, Kalax.0776s0015, Kalax.0776s0017, Kalax.0777s0013, Kalax.0778s0006, Kalax.0778s0007, Kalax.0778s0008, Kalax.0778s0014, Kalax.0779s0003, Kalax.0779s0007, Kalax.0779s0011,
Kalax.0779s0013, Kalax.0780s0007, Kalax.0781s0005, Kalax.0781s0008, Kalax.0785s0022, Kalax.0786s0006, Kalax.0787s0004, Kalax.0787s0011, Kalax.0788s0004, Kalax.0788s0011, Kalax.0789s0002, Kalax.0789s0012, Kalax.0789s0015, Kalax.0790s0008, Kalax.0790s0011, Kalax.0790s0012, Kalax.0790s0014, Kalax.0791s0007, Kalax.0791s0012, Kalax.0793s0012, Kalax.0793s0013, Kalax.0793s0017, Kalax.0793s0027, Kalax.0794s0004, Kalax.0795s0004,
Kalax.0796s0003, Kalax.0796s0006, Kalax.0796s0011, Kalax.0797s0005, Kalax.0797s0007, Kalax.0797s0009, Kalax.0797s0010, Kalax.0798s0013, Kalax.0798s0014, Kalax.0798s0015, Kalax.0799s0010, Kalax.0800s0001, Kalax.0800s0011, Kalax.0801s0004, Kalax.0801s0007, Kalax.0802s0002, Kalax.0803s0017, Kalax.0803s0021, Kalax.0804s0009, Kalax.0804s0012, Kalax.0804s0016, Kalax.0805s0004, Kalax.0807s0001, Kalax.0807s0011, Kalax.0807s0012,
Kalax.0809s0007, Kalax.0809s0008, Kalax.0810s0016, Kalax.0810s0026, Kalax.0811s0007, Kalax.0813s0002, Kalax.0813s0004, Kalax.0814s0004, Kalax.0814s0011, Kalax.0815s0004, Kalax.0815s0008, Kalax.0815s0009, Kalax.0815s0012, Kalax.0816s0004, Kalax.0816s0017, Kalax.0817s0003, Kalax.0817s0005, Kalax.0817s0006, Kalax.0817s0011, Kalax.0818s0002, Kalax.0818s0013, Kalax.0819s0002, Kalax.0819s0005, Kalax.0820s0014, Kalax.0821s0005,
Kalax.0821s0015, Kalax.0822s0001, Kalax.0822s0005, Kalax.0822s0011, Kalax.0822s0014, Kalax.0822s0018, Kalax.0823s0011, Kalax.0825s0005, Kalax.0826s0005, Kalax.0827s0001, Kalax.0827s0003, Kalax.0828s0006, Kalax.0828s0015, Kalax.0828s0017, Kalax.0829s0001, Kalax.0829s0006, Kalax.0830s0002, Kalax.0831s0001, Kalax.0831s0003, Kalax.0831s0004, Kalax.0831s0013, Kalax.0832s0001, Kalax.0832s0005, Kalax.0833s0012, Kalax.0833s0015,
Kalax.0833s0022, Kalax.0834s0008, Kalax.0834s0009, Kalax.0835s0017, Kalax.0835s0019, Kalax.0835s0025, Kalax.0836s0003, Kalax.0836s0009, Kalax.0837s0007, Kalax.0837s0012, Kalax.0837s0018, Kalax.0838s0006, Kalax.0838s0009, Kalax.0839s0001, Kalax.0839s0004, Kalax.0839s0016, Kalax.0840s0005, Kalax.0840s0009, Kalax.0841s0008, Kalax.0843s0008, Kalax.0844s0005, Kalax.0844s0006, Kalax.0844s0008, Kalax.0844s0013, Kalax.0845s0003,
Kalax.0845s0009, Kalax.0846s0001, Kalax.0846s0008, Kalax.0847s0010, Kalax.0847s0022, Kalax.0848s0006, Kalax.0849s0004, Kalax.0849s0005, Kalax.0850s0001, Kalax.0850s0008, Kalax.0850s0016, Kalax.0851s0006, Kalax.0851s0010, Kalax.0852s0001, Kalax.0852s0007, Kalax.0854s0002, Kalax.0854s0013, Kalax.0855s0011, Kalax.0856s0021, Kalax.0857s0014, Kalax.0858s0010, Kalax.0858s0017, Kalax.0858s0022, Kalax.0859s0008, Kalax.0860s0003,
Kalax.0860s0005, Kalax.0861s0002, Kalax.0861s0004, Kalax.0862s0010, Kalax.0862s0013, Kalax.0862s0017, Kalax.0863s0006, Kalax.0863s0008, Kalax.0863s0015, Kalax.0865s0009, Kalax.0865s0020, Kalax.0867s0004, Kalax.0870s0002, Kalax.0870s0014, Kalax.0870s0018, Kalax.0870s0019, Kalax.0871s0005, Kalax.0871s0007, Kalax.0872s0011, Kalax.0873s0022, Kalax.0875s0006, Kalax.0875s0009, Kalax.0879s0009, Kalax.0879s0010, Kalax.0879s0011,
Kalax.0881s0001, Kalax.0881s0002, Kalax.0881s0010, Kalax.0882s0009, Kalax.0883s0003, Kalax.0883s0004, Kalax.0883s0011, Kalax.0884s0002, Kalax.0884s0007, Kalax.0884s0012, Kalax.0884s0015, Kalax.0884s0018, Kalax.0886s0004, Kalax.0887s0006, Kalax.0888s0008, Kalax.0890s0005, Kalax.0891s0004, Kalax.0891s0006, Kalax.0892s0008, Kalax.0892s0015, Kalax.0895s0003, Kalax.0897s0002, Kalax.0897s0004, Kalax.0897s0005, Kalax.0899s0003,
Kalax.0899s0009, Kalax.0899s0011, Kalax.0900s0005, Kalax.0901s0006, Kalax.0901s0007, Kalax.0901s0009, Kalax.0901s0010, Kalax.0903s0003, Kalax.0903s0006, Kalax.0904s0019, Kalax.0905s0001, Kalax.0905s0002, Kalax.0907s0004, Kalax.0907s0014, Kalax.0908s0002, Kalax.0909s0011, Kalax.0910s0012, Kalax.0911s0007, Kalax.0911s0008, Kalax.0912s0009, Kalax.0913s0009, Kalax.0913s0010, Kalax.0914s0006, Kalax.0916s0005, Kalax.0916s0007,
Kalax.0917s0015, Kalax.0918s0001, Kalax.0918s0009, Kalax.0919s0004, Kalax.0919s0006, Kalax.0919s0010, Kalax.0921s0004, Kalax.0921s0009, Kalax.0921s0011, Kalax.0924s0005, Kalax.0924s0007, Kalax.0924s0008, Kalax.0925s0002, Kalax.0925s0004, Kalax.0927s0004, Kalax.0927s0006, Kalax.0928s0003, Kalax.0929s0001, Kalax.0929s0004, Kalax.0931s0004, Kalax.0931s0008, Kalax.0933s0005, Kalax.0933s0007, Kalax.0933s0009, Kalax.0934s0001,
Kalax.0934s0008, Kalax.0934s0009, Kalax.0935s0006, Kalax.0936s0004, Kalax.0937s0005, Kalax.0937s0008, Kalax.0937s0009, Kalax.0938s0001, Kalax.0939s0001, Kalax.0939s0007, Kalax.0940s0002, Kalax.0940s0006, Kalax.0940s0012, Kalax.0940s0013, Kalax.0940s0019, Kalax.0943s0013, Kalax.0946s0002, Kalax.0946s0003, Kalax.0946s0008, Kalax.0946s0013, Kalax.0946s0018, Kalax.0947s0010, Kalax.0947s0011, Kalax.0948s0008, Kalax.0949s0014,
Kalax.0949s0022, Kalax.0954s0002, Kalax.0957s0010, Kalax.0958s0008, Kalax.0959s0013, Kalax.0960s0005, Kalax.0960s0007, Kalax.0961s0001, Kalax.0962s0001, Kalax.0962s0002, Kalax.0962s0009, Kalax.0962s0013, Kalax.0963s0011, Kalax.0963s0012, Kalax.0963s0013, Kalax.0963s0014, Kalax.0965s0007, Kalax.0966s0002, Kalax.0966s0010, Kalax.0968s0004, Kalax.0968s0005, Kalax.0969s0001, Kalax.0969s0005, Kalax.0971s0006, Kalax.0972s0006,
Kalax.0972s0008, Kalax.0974s0004, Kalax.0975s0007, Kalax.0976s0005, Kalax.0980s0010, Kalax.0983s0010, Kalax.0983s0012, Kalax.0985s0012, Kalax.0986s0002, Kalax.0986s0008, Kalax.0987s0012, Kalax.0988s0001, Kalax.0988s0005, Kalax.0989s0014, Kalax.0989s0015, Kalax.0989s0017, Kalax.0990s0009, Kalax.0991s0001, Kalax.0993s0008, Kalax.0993s0009, Kalax.0996s0006, Kalax.0996s0010, Kalax.0997s0007, Kalax.0998s0013, Kalax.0998s0015,
Kalax.1001s0001, Kalax.1001s0002, Kalax.1001s0010, Kalax.1001s0012, Kalax.1002s0002, Kalax.1003s0003, Kalax.1003s0006, Kalax.1004s0001, Kalax.1004s0007, Kalax.1006s0008, Kalax.1007s0013, Kalax.1009s0007, Kalax.1010s0001, Kalax.1011s0004, Kalax.1012s0007, Kalax.1013s0006, Kalax.1015s0001, Kalax.1015s0002, Kalax.1015s0006, Kalax.1015s0007, Kalax.1016s0008, Kalax.1017s0006, Kalax.1018s0002, Kalax.1018s0004, Kalax.1021s0005,
Kalax.1023s0004, Kalax.1023s0005, Kalax.1024s0006, Kalax.1024s0007, Kalax.1024s0011, Kalax.1025s0001, Kalax.1025s0004, Kalax.1025s0009, Kalax.1025s0010, Kalax.1026s0005, Kalax.1028s0006, Kalax.1028s0010, Kalax.1028s0011, Kalax.1028s0014, Kalax.1029s0002, Kalax.1033s0006, Kalax.1033s0010, Kalax.1033s0011, Kalax.1035s0002, Kalax.1035s0006, Kalax.1035s0007, Kalax.1037s0002, Kalax.1038s0001, Kalax.1038s0009, Kalax.1040s0003,
Kalax.1040s0010, Kalax.1043s0004, Kalax.1044s0009, Kalax.1046s0005, Kalax.1046s0008, Kalax.1047s0001, Kalax.1047s0015, Kalax.1051s0003, Kalax.1052s0006, Kalax.1053s0003, Kalax.1055s0005, Kalax.1058s0002, Kalax.1058s0008, Kalax.1061s0001, Kalax.1062s0003, Kalax.1063s0003, Kalax.1063s0004, Kalax.1063s0011, Kalax.1064s0003, Kalax.1064s0005, Kalax.1065s0006, Kalax.1066s0002, Kalax.1066s0005, Kalax.1068s0001, Kalax.1068s0004,
Kalax.1068s0010, Kalax.1069s0002, Kalax.1069s0011, Kalax.1070s0004, Kalax.1071s0007, Kalax.1072s0004, Kalax.1072s0010, Kalax.1073s0013, Kalax.1074s0001, Kalax.1074s0012, Kalax.1075s0003, Kalax.1076s0007, Kalax.1077s0004, Kalax.1077s0007, Kalax.1078s0007, Kalax.1078s0008, Kalax.1081s0017, Kalax.1082s0005, Kalax.1082s0008, Kalax.1082s0009, Kalax.1082s0010, Kalax.1084s0004, Kalax.1085s0001, Kalax.1085s0004, Kalax.1086s0003,
Kalax.1086s0005, Kalax.1088s0004, Kalax.1089s0005, Kalax.1091s0005, Kalax.1092s0008, Kalax.1093s0002, Kalax.1093s0009, Kalax.1095s0004, Kalax.1096s0001, Kalax.1096s0002, Kalax.1096s0008, Kalax.1099s0003, Kalax.1099s0006, Kalax.1100s0001, Kalax.1101s0004, Kalax.1102s0002, Kalax.1102s0004, Kalax.1102s0005, Kalax.1103s0001, Kalax.1106s0002, Kalax.1108s0006, Kalax.1109s0002, Kalax.1109s0009, Kalax.1109s0011, Kalax.1110s0002,
Kalax.1110s0003, Kalax.1113s0008, Kalax.1114s0002, Kalax.1116s0006, Kalax.1117s0010, Kalax.1117s0013, Kalax.1118s0003, Kalax.1118s0013, Kalax.1119s0002, Kalax.1119s0004, Kalax.1120s0001, Kalax.1124s0001, Kalax.1124s0002, Kalax.1124s0004, Kalax.1127s0006, Kalax.1130s0009, Kalax.1131s0006, Kalax.1132s0003, Kalax.1132s0006, Kalax.1132s0007, Kalax.1138s0001, Kalax.1139s0003, Kalax.1139s0004, Kalax.1140s0001, Kalax.1140s0002,
Kalax.1143s0012, Kalax.1147s0004, Kalax.1148s0007, Kalax.1150s0011, Kalax.1151s0004, Kalax.1152s0001, Kalax.1152s0004, Kalax.1154s0003, Kalax.1155s0004, Kalax.1166s0002, Kalax.1168s0009, Kalax.1170s0003, Kalax.1172s0005, Kalax.1178s0005, Kalax.1180s0010, Kalax.1181s0006, Kalax.1181s0009, Kalax.1182s0001, Kalax.1182s0002, Kalax.1182s0006, Kalax.1182s0012, Kalax.1183s0002, Kalax.1183s0011, Kalax.1184s0001, Kalax.1184s0004,
Kalax.1185s0002, Kalax.1185s0005, Kalax.1186s0009, Kalax.1188s0001, Kalax.1190s0003, Kalax.1191s0012, Kalax.1192s0008, Kalax.1193s0001, Kalax.1193s0010, Kalax.1194s0002, Kalax.1194s0007, Kalax.1194s0012, Kalax.1195s0002, Kalax.1197s0002, Kalax.1199s0002, Kalax.1199s0003, Kalax.1200s0003, Kalax.1201s0002, Kalax.1202s0001, Kalax.1202s0007, Kalax.1204s0003, Kalax.1205s0002, Kalax.1207s0004, Kalax.1208s0003, Kalax.1211s0001,
Kalax.1212s0005, Kalax.1214s0004, Kalax.1215s0006, Kalax.1216s0003, Kalax.1216s0010, Kalax.1217s0001, Kalax.1217s0002, Kalax.1219s0009, Kalax.1219s0010, Kalax.1219s0011, Kalax.1220s0002, Kalax.1221s0002, Kalax.1221s0004, Kalax.1222s0005, Kalax.1222s0010, Kalax.1222s0011, Kalax.1223s0002, Kalax.1223s0005, Kalax.1223s0006, Kalax.1225s0003, Kalax.1229s0003, Kalax.1230s0006, Kalax.1231s0002, Kalax.1235s0005, Kalax.1243s0006,
Kalax.1244s0005, Kalax.1247s0007, Kalax.1248s0007, Kalax.1249s0008, Kalax.1251s0003, Kalax.1251s0010, Kalax.1255s0013, Kalax.1256s0001, Kalax.1258s0003, Kalax.1258s0008, Kalax.1261s0003, Kalax.1261s0004, Kalax.1261s0005, Kalax.1264s0001, Kalax.1265s0004, Kalax.1265s0007, Kalax.1265s0008, Kalax.1268s0002, Kalax.1270s0001, Kalax.1270s0002, Kalax.1272s0006, Kalax.1273s0005, Kalax.1274s0004, Kalax.1274s0007, Kalax.1275s0006,
Kalax.1276s0005, Kalax.1277s0005, Kalax.1278s0001, Kalax.1283s0004, Kalax.1284s0009, Kalax.1285s0002, Kalax.1285s0004, Kalax.1285s0005, Kalax.1287s0003, Kalax.1288s0002, Kalax.1290s0005, Kalax.1297s0002, Kalax.1297s0009, Kalax.1298s0001, Kalax.1299s0005, Kalax.1300s0008, Kalax.1301s0007, Kalax.1301s0011, Kalax.1302s0006, Kalax.1303s0004, Kalax.1308s0003, Kalax.1309s0002, Kalax.1311s0005, Kalax.1314s0003, Kalax.1314s0005,
Kalax.1315s0003, Kalax.1317s0003, Kalax.1323s0005, Kalax.1325s0002, Kalax.1325s0013, Kalax.1330s0003, Kalax.1331s0006, Kalax.1332s0003, Kalax.1335s0004, Kalax.1337s0002, Kalax.1337s0003, Kalax.1338s0003, Kalax.1340s0003, Kalax.1340s0004, Kalax.1341s0003, Kalax.1342s0003, Kalax.1349s0002, Kalax.1350s0005, Kalax.1351s0004, Kalax.1352s0001, Kalax.1352s0002, Kalax.1359s0003, Kalax.1360s0006, Kalax.1369s0003, Kalax.1371s0005,
Kalax.1372s0002, Kalax.1373s0002, Kalax.1374s0001, Kalax.1374s0004, Kalax.1375s0008, Kalax.1378s0002, Kalax.1378s0003, Kalax.1379s0001, Kalax.1379s0005, Kalax.1380s0006, Kalax.1381s0001, Kalax.1385s0004, Kalax.1393s0003, Kalax.1394s0002, Kalax.1397s0005, Kalax.1403s0001, Kalax.1404s0005, Kalax.1408s0002, Kalax.1412s0005, Kalax.1418s0002, Kalax.1421s0003, Kalax.1423s0001, Kalax.1424s0007, Kalax.1430s0008, Kalax.1430s0012,
Kalax.1432s0002, Kalax.1432s0007, Kalax.1433s0007, Kalax.1434s0002, Kalax.1437s0001, Kalax.1443s0002, Kalax.1447s0001, Kalax.1450s0004, Kalax.1457s0004, Kalax.1457s0007, Kalax.1462s0001, Kalax.1464s0004, Kalax.1467s0003, Kalax.1473s0001, Kalax.1475s0001, Kalax.1482s0002, Kalax.1488s0003, Kalax.1495s0001, Kalax.1495s0002, Kalax.1496s0001, Kalax.1496s0006, Kalax.1498s0002, Kalax.1499s0004, Kalax.1502s0001, Kalax.1508s0001,
Kalax.1512s0002, Kalax.1512s0003, Kalax.1520s0004, Kalax.1521s0001, Kalax.1521s0002, Kalax.1523s0001, Kalax.1524s0001, Kalax.1524s0005, Kalax.1526s0005, Kalax.1530s0002, Kalax.1541s0004, Kalax.1547s0003, Kalax.1553s0002, Kalax.1564s0002, Kalax.1569s0001, Kalax.1588s0003, Kalax.1589s0001, Kalax.1589s0002, Kalax.1597s0002, Kalax.1602s0001, Kalax.1608s0002, Kalax.1612s0004, Kalax.1623s0001, Kalax.1624s0002, Kalax.1637s0002,
Kalax.1640s0003, Kalax.1650s0001, Kalax.1655s0002, Kalax.1665s0001, Kalax.1667s0002, Kalax.1671s0002, Kalax.1674s0004, Kalax.1688s0001, Kalax.1698s0002, Kalax.1713s0001, Kalax.1716s0002, Kalax.1720s0002, Kalax.1735s0002, Kalax.1741s0002, Kalax.1743s0002, Kalax.1750s0002, Kalax.1750s0003, Kalax.1751s0001, Kalax.1751s0002, Kalax.1783s0003, Kalax.1783s0009, Kalax.1783s0010, Kalax.1791s0001, Kalax.1796s0001, Kalax.1800s0002,
Kalax.1812s0001, Kalax.1816s0002, Kalax.1818s0001, Kalax.1836s0001, Kalax.1867s0002, Kalax.1871s0002, Kalax.1874s0001, Kalax.1877s0002, Kalax.1888s0001, Kalax.1904s0001, Kalax.1924s0001, Kalax.1926s0001, Kalax.1989s0001, Kalax.2038s0001, Kalax.2094s0001, Kalax.2190s0001, Kalax.2204s0001, Kalax.2835s0001, Kalax.2899s0001, Kalax.3107s0001

Regulon: Kalax.0682s0016 targets
